EMBL GEMs Erythrobacter longus DSM 6997: Fructose and mannose metabolism
Organism: Erythrobacter longus DSM 6997
3 reactions and 1 gene.
The model file names no subsystems; reactions are grouped by the subsystem or pathway that their identifiers have in BiGG, VMH, KEGG or MetaCyc, so a group may be only a fragment of its pathway.

1. D Fructose 1 phosphate D glyceraldehyde 3 phosphate lyase (FBA2), EC 4.1.2.13
   D-Fructose 1-phosphate <-> Dihydroxyacetone phosphate + D-Glyceraldehyde  (cytosol)

2. Mannose 1 phosphate guanylyltransferase (MAN1PT), EC 2.7.7.13
   GTP + H+ + D-Mannose 1-phosphate -> GDP-D-mannose + Diphosphate  (cytosol)
   Genes: WP_034957504.1

3. D sorbitol dehydrogenase  D fructose producing (SBTD_D2), EC 1.1.1.15
   Nicotinamide adenine dinucleotide + D-Sorbitol -> D-Fructose + H+ + Nicotinamide adenine dinucleotide - reduced  (cytosol)